MapMan bin: Photosynthesis > photophosphorylation > Cytb6/f to PS-I electron carriers
Species: Magnolia biondii
Database: MapMan bin assignment (PLAZA 5.0)
Identifier: 1.1.3
Parent bin: Photosynthesis > photophosphorylation
Child terms with annotated genes: Photosynthesis > photophosphorylation > Cytb6/f to PS-I electron carriers > plastocyanin copper-protein (PetE) (2); Photosynthesis > photophosphorylation > Cytb6/f to PS-I electron carriers > cytochrome hemoprotein (Cytc6a) (1)

Photosynthesis > photophosphorylation > Cytb6/f to PS-I electron carriers > plastocyanin copper-protein (PetE) (2):
- MBI05_g34744_MAGBIO
- MBI08_g05719_MAGBIO

Photosynthesis > photophosphorylation > Cytb6/f to PS-I electron carriers > cytochrome hemoprotein (Cytc6a) (1):
MBI19_g38421_MAGBIO
